Taurine and hypotaurine metabolism - Fulvia fulva
KEGG pathway ffu00430
Organism: Fulvia fulva (Eukaryotes > Fungi > Ascomycetes > Dothideomycetes)
Projected from a reference pathway through KEGG orthologs, so not all of it need apply to this organism.
Class: Metabolism > Metabolism of other amino acids

[Reactions]
* Acetyl phosphate <=> Acetate. ATP + Acetate <=> ADP + Acetyl phosphate (R00315, EC 2.7.2.1). Catalysed by acetate kinase: CLAFUR5_05836.
* L-Cysteine => 3-Sulfino-L-alanine. L-Cysteine + Oxygen <=> 3-Sulfino-L-alanine (R00893, EC 1.13.11.20). Catalysed by cysteine dioxygenase: CLAFUR5_00637.
* L-Cysteate => Taurine. L-Cysteate <=> Taurine + CO2 (R01682, EC 4.1.1.15). Catalysed by glutamate decarboxylase: CLAFUR5_12951.
* L-Glutamate => 2-Oxoglutarate. L-Glutamate + NAD+ + H2O <=> 2-Oxoglutarate + Ammonia + NADH + H+ (R00243, EC 1.4.1.2). Catalysed by glutamate dehydrogenase: CLAFUR5_09481.
* Taurine => 5-L-Glutamyl-taurine. (5-L-Glutamyl)-peptide + Taurine <=> Peptide + 5-L-Glutamyl-taurine (R01687, EC 2.3.2.2). Catalysed by gamma-glutamyltranspeptidase / glutathione hydrolase: CLAFUR5_04808, CLAFUR5_12158, CLAFUR5_12221.
* 3-Sulfino-L-alanine => Hypotaurine. 3-Sulfino-L-alanine <=> Hypotaurine + CO2 (R02466, EC 4.1.1.15). Catalysed by glutamate decarboxylase: CLAFUR5_12951.
* Hypotaurine => Taurine. Hypotaurine + NADPH + H+ + Oxygen <=> Taurine + NADP+ + H2O (R12959, EC 1.8.1.-). Catalysed by dimethylaniline monooxygenase (N-oxide forming) / hypotaurine monooxygenase: CLAFUR5_11744.
